FMN biosynthesis in Pseudolabrys taiwanensis

Class: Cofactor biosynthesis. Proteins placed by automatic annotation (unreviewed entries).

Sub-pathway: FMN from riboflavin (ATP route)
Step 1 of 1: riboflavin kinase (EC 2.7.1.26); FAD synthase (EC 2.7.7.2). Genes: DW352_24930 (A0A346A2T7)
  riboflavin + ATP = FMN + ADP + H(+) [RHEA:14357]
  FMN + ATP + H(+) = FAD + diphosphate [RHEA:17237]
